# Propanoate metabolism - Thermoplasma volcanium
KEGG pathway tvo00640
Organism: Thermoplasma volcanium (Prokaryotes > Archaea > Thermoplasmatota > Thermoplasma)
Projected from a reference pathway through KEGG orthologs, so not all of it need apply to this organism.
Class: Metabolism > Carbohydrate metabolism

## Reactions
(R)-Methylmalonyl-CoA <=> Succinyl-CoA (R00833, EC 5.4.99.2). Catalysed by methylmalonyl-CoA mutase, N-terminal domain: TVG0789597; methylmalonyl-CoA mutase, C-terminal domain: TVG0790006.
2-Methylcitrate => (Z)-But-2-ene-1,2,3-tricarboxylate. 2-Methylcitrate <=> (Z)-But-2-ene-1,2,3-tricarboxylate + H2O (R04424, EC 4.2.1.79). Catalysed by 2-methylcitrate dehydratase: TVG0362515.
(Z)-But-2-ene-1,2,3-tricarboxylate <=> (2S,3R)-3-Hydroxybutane-1,2,3-tricarboxylate. (2S,3R)-3-Hydroxybutane-1,2,3-tricarboxylate <=> (Z)-But-2-ene-1,2,3-tricarboxylate + H2O (R04425, EC 4.2.1.99). Catalysed by aconitate hydratase A / 2-methylisocitrate dehydratase: TVG0196114.
(2S,3R)-3-Hydroxybutane-1,2,3-tricarboxylate <=> Succinate. (2S,3R)-3-Hydroxybutane-1,2,3-tricarboxylate <=> Pyruvate + Succinate (R00409, EC 4.1.3.30). Catalysed by methylisocitrate lyase: TVG0361650.
Propanoyl-CoA <=> Propionyladenylate. Propionyladenylate + CoA <=> AMP + Propanoyl-CoA (R00926, EC 6.2.1.1). Catalysed by acetyl-CoA synthetase: TVG1206092, TVG1328971, TVG1331499.
Propionyladenylate <=> Propanoate. ATP + Propanoate <=> Diphosphate + Propionyladenylate (R01354, EC 6.2.1.1). Catalysed by acetyl-CoA synthetase: TVG1206092, TVG1328971, TVG1331499.
Propanoate <=> Propanoyl-CoA. ATP + Propanoate + CoA <=> ADP + Orthophosphate + Propanoyl-CoA (R00920, EC 6.2.1.13). Catalysed by acetate---CoA ligase (ADP-forming): TVG1294312.
Propanoyl-CoA => 2-Oxobutanoate. 2 Oxidized ferredoxin + 2-Oxobutanoate + CoA <=> 2 Reduced ferredoxin + Propanoyl-CoA + CO2 + 2 H+ (R01199, EC 1.2.7.1). Catalysed by pyruvate ferredoxin oxidoreductase alpha subunit: TVG0871982; pyruvate ferredoxin oxidoreductase delta subunit: TVG0870807; pyruvate ferredoxin oxidoreductase gamma subunit: TVG0870514.
Enzyme N6-(dihydrolipoyl)lysine => Enzyme N6-(lipoyl)lysine. Enzyme N6-(dihydrolipoyl)lysine + NAD+ <=> Enzyme N6-(lipoyl)lysine + NADH + H+ (R07618, EC 1.8.1.4). Catalysed by dihydrolipoyl dehydrogenase: TVG0102621, TVG1458424.
beta-Alanine <=> 3-Oxopropanoate. beta-Alanine + 2-Oxoglutarate <=> 3-Oxopropanoate + L-Glutamate (R00908, EC 2.6.1.19). Catalysed by 4-aminobutyrate aminotransferase: TVG0025258.
Succinate <=> Succinyl-CoA. ATP + Succinate + CoA <=> ADP + Orthophosphate + Succinyl-CoA (R00405, EC 6.2.1.5). Catalysed by succinyl-CoA synthetase alpha subunit: TVG0284189; succinyl-CoA synthetase beta subunit: TVG0285047.
